Organism: Spirosoma fluviale. Proteins placed by automatic annotation (unreviewed entries).

Sub-pathway: sirohydrochlorin from precorrin-2
Step 1 of 1: precorrin-2 dehydrogenase (EC 1.3.1.76). Genes: SAMN06269250_0479 (A0A286F5L0)
  precorrin-2 + NAD(+) = sirohydrochlorin + NADH + 2 H(+) [RHEA:15613]

Pathway: siroheme biosynthesis (porphyrin-containing compound metabolism) in Spirosoma fluviale.
